Path2Models BMID000000141336: Phenylalanine metabolism
Organism: Ricinus communis
15 reactions and 76 genes.
The model assigns no subsystems; reactions are grouped by the KEGG pathway of their KEGG reaction, so a group may be only a fragment of its pathway. Arrows are two-way because the pipeline did not curate directions.

reaction | equation | compartment | EC | gene rule | PMID
MNXR227_i: 4-Coumarate:CoA ligase (AMP-forming) | diphosphate(3-) + AMP + 4-coumaroyl-CoA <=> CoA + ATP + trans-4-coumarate | intracellular | 6.2.1.12 | LOC8270667 [RCOM_0246200] or LOC8275217 [RCOM_0473330] or LOC8286786 [RCOM_1079870] or LOC8280463 [RCOM_1325310] or LOC8280301 [RCOM_1443470] | -
MNXR7111_i: trans-cinnamate,NADPH:oxygen oxidoreductase (4-hydroxylating) | H2O + NADP(+) + trans-4-coumarate <=> H(+) + dioxygen + (2E)-3-phenylprop-2-enoate + NADPH | intracellular | 1.14.13.11 | LOC8282005 [RCOM_1164350] or LOC8261059 [RCOM_2017220] | -
MNXR7145_i: L-phenylalanine ammonia-lyase (trans-cinnamate-forming) | NH4(+) + (2E)-3-phenylprop-2-enoate <=> L-phenylalanine | intracellular | 4.3.1.24, 4.3.1.25, 4.3.1.5 | LOC8273543 [RCOM_0262230] or LOC8264881 [RCOM_0543910] or RCOM_1046180 or RCOM_1046200 or LOC8284514 [RCOM_1355480] | -
MNXR4257_i: L-phenylalanine carboxy-lyase (phenylethylamine-forming) | H(+) + L-phenylalanine <=> CO(2) + phenylethylamine | intracellular | 4.1.1.28, 4.1.1.53 | LOC8260030 [RCOM_0036170] or LOC8267044 [RCOM_0320800] or RCOM_2158430 | -
MNXR4405_i: Phenylpyruvate:oxygen oxidoreductase (hydroxylating,decarboxylating) | CO(2) + (2-hydroxyphenyl)acetate <=> keto-phenylpyruvate + dioxygen | intracellular | 1.13.11.27 | LOC8277794 [RCOM_1192240] | -
MNXR4149_i: Phenethylamine:oxygen oxidoreductase (deaminating) | H2O + dioxygen + phenylethylamine <=> NH4(+) + hydrogen peroxide + phenylacetaldehyde | intracellular | 1.4.3.21, 1.4.3.22, 1.4.3.4, 1.4.3.6 | LOC8273500 [RCOM_0024700] or LOC8278300 [RCOM_1509320] | -
MNXR7121_i: L-phenylalanine:NAD+ oxidoreductase (deaminating) | H2O + NAD(+) + L-phenylalanine <=> H(+) + NADH(2-) + NH4(+) + keto-phenylpyruvate | intracellular | 1.4.1.20, 1.4.1.9 | LOC8271160 [RCOM_0323510] or LOC8263465 [RCOM_0651460] or LOC8268787 [RCOM_0785090] or LOC8271205 [RCOM_0802960] or LOC8271206 [RCOM_0802970] or LOC8274213 [RCOM_0922300] or LOC8268349 [RCOM_1052360] or LOC8269138 [RCOM_1173030] or LOC8269139 [RCOM_1173140] or LOC8269363 [RCOM_1232370] | -
MNXR60328_i: (S)-3-hydroxyacyl-CoA:NAD+ oxidoreductase | H(+) + NADH(2-) + 3-oxoadipyl-CoA(5-) <=> 3-hydroxyadipyl-CoA + NAD(+) | intracellular | 1.1.1.157, 1.1.1.35 | LOC8277278 [RCOM_0589820] | -
MNXR10200_i: L-Phenylalanine:oxygen oxidoreductase (deaminating) | H2O + dioxygen + L-phenylalanine <=> NH4(+) + keto-phenylpyruvate + hydrogen peroxide | intracellular | 1.4.3.2 | LOC8271160 [RCOM_0323510] or LOC8263465 [RCOM_0651460] or LOC8268787 [RCOM_0785090] or LOC8271205 [RCOM_0802960] or LOC8271206 [RCOM_0802970] or LOC8274213 [RCOM_0922300] or LOC8268349 [RCOM_1052360] or LOC8269138 [RCOM_1173030] or LOC8269139 [RCOM_1173140] or LOC8269363 [RCOM_1232370] | -
MNXR32168_i: L-Phenylalanine:2-oxoglutarate aminotransferase | 2-oxoglutarate + L-phenylalanine <=> keto-phenylpyruvate + L-glutamate | intracellular | 2.6.1.1, 2.6.1.24, 2.6.1.42, 2.6.1.5, 2.6.1.57, 2.6.1.58, 2.6.1.60, 2.6.1.7, 2.6.1.9 | LOC8268787 [RCOM_0785090] or LOC8263465 [RCOM_0651460] or LOC8269138 [RCOM_1173030] or LOC8269139 [RCOM_1173140] or LOC8271160 [RCOM_0323510] or LOC8271205 [RCOM_0802960] or LOC8271206 [RCOM_0802970] or LOC8274213 [RCOM_0922300] or LOC8265602 [RCOM_0984440] or LOC8268349 [RCOM_1052360] or LOC8269363 [RCOM_1232370] | -
MNXR6704_i: Phenylpyruvate keto-enol-isomerase | keto-phenylpyruvate <=> keto-phenylpyruvate | intracellular | 5.3.2.1 | LOC8263125 [RCOM_0848350] | -
MNXR8072_i: L-phenylalanine:pyruvate aminotransferase | pyruvate + L-phenylalanine <=> keto-phenylpyruvate + L-alanine zwitterion | intracellular | 2.6.1.58 | LOC8271160 [RCOM_0323510] or LOC8263465 [RCOM_0651460] or LOC8268787 [RCOM_0785090] or LOC8271205 [RCOM_0802960] or LOC8271206 [RCOM_0802970] or LOC8274213 [RCOM_0922300] or LOC8268349 [RCOM_1052360] or LOC8269138 [RCOM_1173030] or LOC8269139 [RCOM_1173140] or LOC8269363 [RCOM_1232370] | -
MNXR59176_i: L-Phenylalanine:oxygen 2-oxidoreductase (decarboxylating) | dioxygen + L-phenylalanine <=> CO(2) + 2-phenylacetamide | intracellular | 1.11.1.21, 1.11.1.7 | LOC8283103 [RCOM_0011200] or LOC8277851 [RCOM_0138860] or LOC8278026 [RCOM_0172310] or LOC8275889 [RCOM_0223760] or LOC8270262 [RCOM_0231780] or LOC8281393 [RCOM_0296590] or LOC8268089 [RCOM_0361190] or LOC8278124 [RCOM_0414390] or LOC8267084 [RCOM_0504470] or LOC8279126 [RCOM_0533480] or RCOM_0557000 or LOC8283399 [RCOM_0578390] or LOC8262367 [RCOM_0679200] or LOC8259519 [RCOM_0688840] or LOC8273525 [RCOM_0767780] or LOC8283272 [RCOM_0774200] or LOC8283295 [RCOM_0774930] or LOC8284199 [RCOM_0904610] or LOC8267383 [RCOM_0905920] or LOC8283187 [RCOM_0961200] or LOC8258841 [RCOM_1001000] or LOC8262608 [RCOM_1002870] or LOC8259183 [RCOM_1012870] or LOC8285000 [RCOM_1176840] or LOC8258720 [RCOM_1182920] or LOC8289058 [RCOM_1278030] or LOC8286481 [RCOM_1320850] or LOC8284550 [RCOM_1357540] or LOC8264275 [RCOM_1361970] or LOC8258320 [RCOM_1497830] or LOC8275454 [RCOM_1502930] or LOC8258115 [RCOM_1512240] or LOC8277731 [RCOM_1552200] or LOC8275780 [RCOM_1595740] or LOC8267824 [RCOM_1599320] or LOC8271438 [RCOM_1676920] or LOC8265433 [RCOM_1685050] | -
MNXR7659_i: S-Adenosyl-L-methionine:caffeoyl-CoA 3-O-methyltransferase | H(+) + S-adenosyl-L-homocysteine + feruloyl-CoA <=> S-adenosyl-L-methionine + caffeoyl-CoA | intracellular | 2.1.1.104 | LOC8288340 [RCOM_0812690] or LOC8265095 [RCOM_1048180] or LOC8265096 [RCOM_1048190] or LOC8272283 [RCOM_1148460] or LOC8289464 [RCOM_1410040] or LOC8289465 [RCOM_1410150] or LOC8289466 [RCOM_1410160] | -
MNXR17293_i: p-coumaroyl-CoA:caffeoyl-CoA 3-hydroxylase | 4-coumaroyl-CoA <=> caffeoyl-CoA | intracellular | 1.14.13.- | LOC8277880 [RCOM_1106600] | -

Genes: LOC8270667, LOC8275217, LOC8286786, LOC8280463, LOC8280301, LOC8273543, LOC8264881, RCOM_1046180, RCOM_1046200, LOC8284514, LOC8260030, LOC8267044, RCOM_2158430, LOC8273500, LOC8278300, LOC8277794, LOC8268787, LOC8263465, LOC8269138, LOC8269139, LOC8271160, LOC8271205, LOC8271206, LOC8274213, LOC8265602, LOC8268349, LOC8269363, LOC8263125, LOC8283103, LOC8277851, LOC8278026, LOC8275889, LOC8270262, LOC8281393, LOC8268089, LOC8278124, LOC8267084, LOC8279126, RCOM_0557000, LOC8283399, LOC8262367, LOC8259519, LOC8273525, LOC8283272, LOC8283295, LOC8284199, LOC8267383, LOC8283187, LOC8258841, LOC8262608, LOC8259183, LOC8285000, LOC8258720, LOC8289058, LOC8286481, LOC8284550, LOC8264275, LOC8258320, LOC8275454, LOC8258115, LOC8277731, LOC8275780, LOC8267824, LOC8271438, LOC8265433, LOC8282005, LOC8261059, LOC8288340, LOC8265095, LOC8265096, LOC8272283, LOC8289464, LOC8289465, LOC8289466, LOC8277278, LOC8277880